Heparin biosynthesis in Parambassis ranga

Class: Glycan metabolism. Proteins placed by automatic annotation (unreviewed entries).

Member: heparosan-N-sulfate-glucuronate 5-epimerase (EC 5.1.3.17). Genes: glceb (A0A6P7HUB6)
  [heparosan-N-sulfate](n) = [heparan-N-sulfate](n) [RHEA:20197]
Member: [heparan sulfate]-glucosamine N-sulfotransferase (EC 2.8.2.8). Genes: ndst1b (A0A6P7J5X0)
  alpha-D-glucosaminyl-[heparan sulfate](n) + 3'-phosphoadenylyl sulfate = N-sulfo-alpha-D-glucosaminyl-[heparan sulfate](n) + adenosine 3',5'-bisphosphate + 2 H(+) [RHEA:21980]
Other members. Genes: ndst3 (A0A6P7J433), LOC114447066 (A0A6P7JPU7)
